L-kynurenine degradation in Heyndrickxia oleronia

Class: Amino-acid degradation. Proteins placed by automatic annotation (unreviewed entries).

Sub-pathway: L-alanine and anthranilate from L-kynurenine
Step 1 of 1: kynureninase (EC 3.7.1.3). Genes: kynU (BWZ43_01740, A0A8E2IBW4)
  3-hydroxy-L-kynurenine + H2O = 3-hydroxyanthranilate + L-alanine + H(+) [RHEA:25143]
  L-kynurenine + H2O = anthranilate + L-alanine + H(+) [RHEA:16813]
